Gluconeogenesis in Solilutibacter tolerans

Class: Carbohydrate biosynthesis. Proteins placed by automatic annotation (unreviewed entries).

Member: phosphoenolpyruvate carboxykinase (GTP) (EC 4.1.1.32). Genes: pckG (SAMN05421546_1553, A0A1N6U559)
  oxaloacetate + GTP = phosphoenolpyruvate + GDP + CO2 [RHEA:10388]
Member: pyruvate, water dikinase (EC 2.7.9.2). Genes: SAMN05421546_2103 (A0A1N6WLJ9)
  pyruvate + ATP + H2O = phosphoenolpyruvate + AMP + phosphate + 2 H(+) [RHEA:11364]
Member: glucose-6-phosphate isomerase (EC 5.3.1.9). Genes: pgi (SAMN05421546_1842, A0A1N6VQ18)
  alpha-D-glucose 6-phosphate = beta-D-fructose 6-phosphate [RHEA:11816]
Member: triose-phosphate isomerase (EC 5.3.1.1). Genes: tpiA (SAMN05421546_1881, A0A1N6VUA0)
  D-glyceraldehyde 3-phosphate = dihydroxyacetone phosphate [RHEA:18585]
